D-Amino acid metabolism - Campylobacter helveticus
KEGG pathway chv00470
Organism: Campylobacter helveticus (Prokaryotes > Bacteria > Campylobacterota > Campylobacter)
The steps and any description are KEGG's general ones. This genome's genes are matched to them by orthology.
Class: Metabolism > Metabolism of other amino acids

## Reactions
- D-Ornithine <=> 5-Amino-2-oxopentanoic acid. D-Ornithine + 2-Oxo acid <=> 5-Amino-2-oxopentanoic acid + D-Amino acid (R02459, EC 2.6.1.21). Catalysed by D-alanine transaminase: CHELV3228_1378.
- D-Arginine <=> 5-Guanidino-2-oxopentanoate. D-Arginine + 2-Oxo acid <=> 5-Guanidino-2-oxopentanoate + D-Amino acid (R02924, EC 2.6.1.21). Catalysed by D-alanine transaminase: CHELV3228_1378.
- L-Alanine <=> D-Alanine (R00401, EC 5.1.1.1). Catalysed by alanine racemase: alr (CHELV3228_1203).
- D-Alanine <=> Pyruvate. D-Alanine + 2-Oxoglutarate <=> Pyruvate + D-Glutamate (R01148, EC 2.6.1.21). Catalysed by D-alanine transaminase: CHELV3228_1378.
- D-Alanine => D-Alanyl-D-alanine. ATP + 2 D-Alanine <=> ADP + Orthophosphate + D-Alanyl-D-alanine (R01150, EC 6.3.2.4). Catalysed by D-alanine-D-alanine ligase: ddlA (CHELV3228_1456).
- D-Alanine <=> Pyruvate. D-Amino acid + Pyruvate <=> 2-Oxo acid + D-Alanine (R01344, EC 2.6.1.21). Catalysed by D-alanine transaminase: CHELV3228_1378.
- D-Glutamine => D-Glutamate. D-Glutamine + H2O <=> D-Glutamate + Ammonia (R01579, EC 3.5.1.2). Catalysed by phosphoribosylformylglycinamidine synthase subunit PurQ / glutaminase: purQ (CHELV3228_1565).
- D-Glutamate => UDP-N-acetylmuramoyl-L-alanyl-D-glutamate. ATP + UDP-N-acetylmuramoyl-L-alanine + D-Glutamate <=> ADP + Orthophosphate + UDP-N-acetylmuramoyl-L-alanyl-D-glutamate (R02783, EC 6.3.2.9). Catalysed by UDP-N-acetylmuramoylalanine--D-glutamate ligase: murD (CHELV3228_0538).
- L-Glutamate <=> D-Glutamate (R00260, EC 5.1.1.3). Catalysed by glutamate racemase: murI (CHELV3228_1274).
- D-Phenylalanine <=> Phenylpyruvate. D-Phenylalanine + 2-Oxoglutarate <=> Phenylpyruvate + D-Glutamate (R01582, EC 2.6.1.21). Catalysed by D-alanine transaminase: CHELV3228_1378.
- LL-2,6-Diaminoheptanedioate <=> meso-2,6-Diaminoheptanedioate (R02735, EC 5.1.1.7). Catalysed by diaminopimelate epimerase: dapF (CHELV3228_1640).
- meso-2,6-Diaminoheptanedioate => L-Lysine. meso-2,6-Diaminoheptanedioate <=> L-Lysine + CO2 (R00451, EC 4.1.1.20). Catalysed by diaminopimelate decarboxylase: lysA (CHELV3228_1388).
- D-Lysine => 6-Amino-2-oxohexanoate. D-Lysine + 2-Oxo acid <=> 6-Amino-2-oxohexanoate + D-Amino acid (R02851, EC 2.6.1.21). Catalysed by D-alanine transaminase: CHELV3228_1378.
